A KEGG organism pathway
Organism: Marinibacterium sp. SX1 (Prokaryotes > Bacteria > Alphaproteobacteria > Marinibacterium)
Genes are placed on KEGG's reference pathway by orthology. The organism may not use every step.
Only part of this genome's gene assignments is listed here.

Reactions
- D-Ribulose 5-phosphate <=> D-Ribose 5-phosphate. D-Ribose 5-phosphate <=> D-Ribulose 5-phosphate (R01056, EC 5.3.1.6). Catalysed by ribose 5-phosphate isomerase A: rpiA (ACK3BB_17705).
- D-Ribose 5-phosphate <=> 5-Phospho-alpha-D-ribose 1-diphosphate. ATP + D-Ribose 5-phosphate <=> AMP + 5-Phospho-alpha-D-ribose 1-diphosphate (R01049, EC 2.7.6.1). Catalysed by ribose-phosphate pyrophosphokinase: ACK3BB_08200.

The pathway described above: Pentose phosphate pathway - Marinibacterium sp. SX1
KEGG pathway masx00030
Class: Metabolism > Carbohydrate metabolism

The pentose phosphate pathway is a process of glucose turnover that produces NADPH as reducing equivalents and pentoses as essential parts of nucleotides. There are two different phases in the pathway. One is irreversible oxidative phase in which glucose-6P is converted to ribulose-5P by oxidative decarboxylation, and NADPH is generated. The other is reversible non-oxidative phase in which phosphorylated sugars are interconverted to generate xylulose-5P, ribulose-5P, and ribose-5P. Phosphoribosyl pyrophosphate (PRPP) formed from ribose-5P is an activated compound used in the biosynthesis of histidine and purine/pyrimidine nucleotides. This pathway map also shows the Entner-Doudoroff pathway where 6-P-gluconate is dehydrated and then cleaved into pyruvate and glyceraldehyde-3P.

Modules complete in this genome
- PRPP biosynthesis, ribose-5P => PRPP (M00005)
